Clusters of the STRING functional association network
Organism: Capsicum annuum

Mixed, incl. Holliday junction DNA helicase RuvB P-loop domain, and Late blight resistance protein R1: T459_31302, T459_28679, T459_26659, T459_18832, T459_15911, T459_15343
Late blight resistance protein R1 , and Apoptotic protease-activating factors, helical domain: T459_34965, T459_34082, T459_26318, T459_26607, T459_15720, T459_15756, T459_16002, T459_13841, T459_15335, T459_11993, T459_04353
Late blight resistance protein R1 , and Virus X resistance protein-like, coiled-coil domain: T459_34082, T459_26318, T459_15720, T459_15335, T459_11993, T459_04353
Apoptotic protease-activating factors, helical domain: T459_34965, T459_26607, T459_15756, T459_16002, T459_13841
Late blight resistance protein R1, and Plant defense: T459_24276, T459_22921, T459_27122, T459_07289, T459_35456, T459_35181, T459_34291, T459_34092, T459_31691, T459_26543, T459_24242, T459_24251, T459_24341, T459_24467, T459_24596, T459_21220, T459_18621, T459_18664, T459_18671
Late blight resistance protein R1, and Plant defense: T459_27122, T459_35456, T459_34291, T459_26543, T459_24596, T459_18621
Late blight resistance protein R1, and Plant defense: T459_07289, T459_35181, T459_31691, T459_24341, T459_21220, T459_18664
Mixed, incl. Apoptotic protease-activating factors, helical domain, and Phosphatidylinositol-glycan biosynthesis class X protein: T459_22213, T459_26782, T459_00470, T459_13267, T459_13792, T459_35369, T459_35370, T459_34892, T459_34694, T459_34410, T459_34441, T459_34292, T459_33781, T459_32736, T459_32362, T459_32360, T459_32016, T459_29780, T459_29803, T459_30246, T459_26682, T459_27193, T459_27414, T459_28318, Tin1-2, T459_25018, T459_26656, T459_26661, T459_23343, T459_21286, T459_18835, T459_15846, T459_15933, T459_16038, T459_13728, T459_13797, T459_13795, T459_13845, T459_11164, T459_11459, T459_11833, T459_04354, T459_12988, T459_07275, T459_07504, T459_07643, T459_07668, T459_04882, T459_06679, T459_00192, T459_00916, T459_00915, T459_02262, T459_02363, T459_03738, T459_04018
Phosphatidylinositol-glycan biosynthesis class X protein, and Apoptotic protease-activating factors, helical domain: T459_00470, T459_13792, T459_35369, T459_35370, T459_34892, T459_34410, T459_34441, T459_34292, T459_32736, T459_32362, T459_32360, T459_32016, T459_30246, T459_26682, T459_27193, T459_27414, T459_28318, Tin1-2, T459_26656, T459_26661, T459_21286, T459_15933, T459_16038, T459_13797, T459_13845, T459_11164, T459_04354, T459_07275, T459_07504, T459_07668, T459_04882, T459_06679, T459_00916, T459_00915, T459_02262
Mostly uncharacterized, incl. Phosphatidylinositol-glycan biosynthesis class X protein, and Protein phosphatase inhibitor 2 (IPP-2): T459_00470, T459_13792, T459_35369, T459_35370, T459_34892, T459_34410, T459_32362, T459_30246, T459_27193, T459_27414, T459_28318, Tin1-2, T459_26656, T459_26661, T459_16038, T459_13797, T459_11164, T459_04354, T459_07275, T459_07504, T459_07668, T459_04882, T459_06679, T459_00916, T459_00915, T459_02262
Mixed, incl. Phosphatidylinositol-glycan biosynthesis class X protein, and Zinc finger, RING-type, eukaryotic: T459_13792, T459_35369, T459_35370, T459_34892, T459_32362, T459_27193, T459_26656, T459_26661, T459_13797, T459_04354, T459_07275, T459_07668, T459_00916, T459_00915
Phosphatidylinositol-glycan biosynthesis class X protein, and Zinc finger, RING-type, eukaryotic: T459_32362, T459_27193, T459_07668, T459_00916, T459_00915
Apoptotic protease-activating factors, helical domain: T459_35369, T459_34892, T459_26656, T459_26661, T459_13797, T459_07275
Mostly uncharacterized, incl. Protein phosphatase inhibitor 2 (IPP-2), and Ankyrin repeat domain-containing protein 60: T459_00470, T459_34410, T459_30246, T459_27414, T459_28318, Tin1-2, T459_16038, T459_11164, T459_07504, T459_04882, T459_06679, T459_02262
Mixed, incl. Ankyrin repeat domain-containing protein 60, and Ligand-gated ion channel: T459_34410, T459_30246, T459_28318, Tin1-2, T459_11164, T459_04882, T459_06679
DnaJ domain: T459_32978, T459_32762, T459_30505, T459_20965, T459_13619
Methyl-CpG-binding domain-containing protein 8, and Virus X resistance protein-like, coiled-coil domain: T459_34441, T459_32736, T459_32360, T459_32016, T459_26682
Mixed, incl. Reticulon, and SAD/SRA domain: T459_26782, T459_13267, T459_29780, T459_29803, T459_25018, T459_23343, T459_15846, T459_13728, T459_11833, T459_12988, T459_00192, T459_03738, T459_04018
Mixed, incl. SAD/SRA domain, and Reticulon: T459_23343, T459_15846, T459_11833, T459_00192, T459_04018
Mixed, incl. TFIIS helical bundle-like domain, and Transcription factor RADIALIS-like: T459_26782, T459_13267, T459_25018, T459_13728, T459_03738
The RING-variant domain is a C4HC3 zinc-finger like motif found in a number of cellular and viral proteins. Some of these proteins have been shown both in vivo and in vitro to have ubiquitin E3 ligase activity., and Pepsin-like domain, plant: T459_23388, T459_16679, T459_31961, T459_28781, T459_03828
ADP binding, and Plant defense: T459_24267, T459_24373, T459_24378, T459_24455, T459_24444
Apoptotic protease-activating factors, helical domain: T459_35639, T459_35449, T459_34830, T459_34282, T459_34278, T459_33372, T459_31168, T459_28583, T459_28910, I2-2, T459_28925, T459_24245, T459_24258, T459_24270, T459_18674, T459_18661, T459_18613, T459_15753, T459_15857, T459_15352, T459_11889
Mixed, incl. Virus X resistance protein-like, coiled-coil domain, and Toll - interleukin 1 - resistance: T459_35639, T459_34830, T459_34282, T459_34278, T459_33372, T459_31168, T459_28583, T459_28910, T459_24245, T459_24270, T459_18674, T459_18661, T459_18613, T459_15857, T459_15352, T459_11889
Virus X resistance protein-like, coiled-coil domain, and Toll - interleukin 1 - resistance: T459_34830, T459_33372, T459_31168, T459_28583, T459_28910, T459_24245, T459_18674, T459_18661, T459_18613, T459_15352, T459_11889
Mixed, incl. Toll - interleukin 1 - resistance, and Rx, N-terminal: T459_33372, T459_31168, T459_28910, T459_18661, T459_15352, T459_11889
Rx, N-terminal, and Phosphorelay response regulator activity: T459_07666, T459_14124, T459_14270, T459_34681, T459_33312, T459_28740, T459_26538, T459_22364, T459_23915, T459_12965, T459_12966, T459_07768, T459_01091
Rx, N-terminal: T459_07666, T459_14270, T459_34681, T459_28740, T459_12965, T459_12966, T459_07768
Endopeptidase Clp complex, and Clp ATPase, C-terminal: T459_34105, T459_04304, T459_06432, T459_10817, T459_10643, T459_00464, T459_00780, T459_00460, T459_16379, T459_33068, T459_33058, T459_32643, T459_32508, T459_30405, T459_30407, T459_30406, T459_30476, T459_30685, T459_27895, T459_27896, T459_25473, T459_25551, T459_25553, T459_25570, T459_25601, T459_23271, T459_23327, T459_23602, T459_23746, T459_24168, T459_18738, T459_16075, T459_16450, T459_16451, T459_14142, T459_12110, T459_09223, T459_09611, T459_10362, T459_00729, T459_01000, T459_02061, T459_02062, T459_02534, T459_02535, T459_02982
Mixed, incl. Phosphorelay response regulator activity, and F-box associated domain, type 3: T459_14124, T459_33312, T459_26538, T459_22364, T459_23915
Mostly uncharacterized, incl. Major pollen allergen Lol pI, and CW-type Zinc Finger: T459_33317, T459_35675, T459_35606, T459_34801, T459_28946, T459_26314, T459_23390, T459_21723, T459_07294, T459_07671, T459_08846, T459_04912, T459_00845
Mixed, incl. CW-type Zinc Finger, and AT-hook motif nuclear-localized protein: T459_34801, T459_21723, T459_07671, T459_08846, T459_00845
Clp protease, and Clp ATPase, C-terminal: T459_34105, T459_04304, T459_06432, T459_10817, T459_10643, T459_00464, T459_00780, T459_00460, T459_33068, T459_32643, T459_32508, T459_30405, T459_30407, T459_30406, T459_30476, T459_27895, T459_27896, T459_25473, T459_25551, T459_25553, T459_25570, T459_25601, T459_23271, T459_23327, T459_23602, T459_23746, T459_24168, T459_18738, T459_16075, T459_14142, T459_12110, T459_09223, T459_09611, T459_10362, T459_00729, T459_01000, T459_02061, T459_02062, T459_02534, T459_02535, T459_02982
Germin, and Glutaredoxin: T459_33889, T459_32520, T459_33893, T459_02993, T459_28534, T459_31360, T459_02687, T459_02689, T459_02685, T459_06058, T459_30569, T459_10530, T459_07815, T459_08554, T459_07809, T459_19383, T459_18728, T459_20882, T459_32521, T459_35174, T459_33891, T459_35632, T459_34815, T459_33927, T459_33926, T459_33892, T459_33888, T459_33890, T459_33897, T459_33682, T459_32517, T459_32522, T459_30005, T459_27490, T459_26559, T459_26624, T459_26646, T459_26662, T459_22403, T459_21923, T459_18598, T459_16620, T459_18368, T459_13582, T459_11864, T459_13019, T459_07814, T459_07829, T459_09329, T459_10212, T459_04515, T459_06349, T459_00106, T459_00860
Germin, and Transmembrane reductase CYB561D1/2: T459_33889, T459_32520, T459_33893, T459_28534, T459_02687, T459_02689, T459_02685, T459_10530, T459_07815, T459_07809, T459_19383, T459_18728, T459_20882, T459_32521, T459_35174, T459_33891, T459_35632, T459_33927, T459_33926, T459_33892, T459_33888, T459_33890, T459_33897, T459_33682, T459_32517, T459_32522, T459_27490, T459_26624, T459_26646, T459_16620, T459_11864, T459_13019, T459_07814, T459_07829, T459_09329, T459_10212, T459_04515, T459_06349, T459_00860
Clp protease, and Clp ATPase, C-terminal: T459_34105, T459_04304, T459_06432, T459_10817, T459_10643, T459_00464, T459_00460, T459_33068, T459_32643, T459_32508, T459_30405, T459_30407, T459_30406, T459_30476, T459_27895, T459_27896, T459_25473, T459_25601, T459_23327, T459_23602, T459_23746, T459_24168, T459_18738, T459_16075, T459_14142, T459_12110, T459_09223, T459_09611, T459_10362, T459_00729, T459_01000, T459_02061, T459_02062, T459_02534, T459_02535, T459_02982
Germin, manganese binding site, and Germin: T459_33889, T459_32520, T459_33893, T459_10530, T459_07815, T459_07809, T459_19383, T459_18728, T459_32521, T459_35174, T459_35632, T459_33927, T459_33926, T459_33892, T459_33888, T459_33890, T459_33897, T459_33682, T459_32517, T459_32522, T459_26624, T459_26646, T459_16620, T459_13019, T459_07814, T459_09329, T459_00860
Germin, manganese binding site, and Transmembrane reductase CYB561D1/2: T459_33889, T459_07815, T459_07809, T459_19383, T459_32521, T459_35174, T459_35632, T459_33892, T459_33888, T459_32522, T459_26646, T459_07814, T459_00860
Germin, manganese binding site, and Transmembrane reductase CYB561D1/2: T459_19383, T459_35174, T459_35632, T459_33892, T459_32522, T459_26646, T459_07814, T459_00860
Clp protease, and Clp ATPase, C-terminal: T459_34105, T459_04304, T459_06432, T459_10817, T459_10643, T459_00464, T459_00460, T459_33068, T459_32643, T459_32508, T459_27895, T459_27896, T459_25473, T459_25601, T459_23327, T459_23602, T459_23746, T459_24168, T459_16075, T459_14142, T459_12110, T459_09223, T459_09611, T459_00729, T459_01000, T459_02061, T459_02062, T459_02534, T459_02535, T459_02982
